MapMan bin: Protein modification > glycosylation > N-linked glycosylation > paucimannosidic N-glycan formation
Species: Durio zibethinus
Database: MapMan bin assignment (PLAZA 5.0)
Identifier: 18.1.1.7
Parent bin: Protein modification > glycosylation > N-linked glycosylation
Child terms with annotated genes: Protein modification > glycosylation > N-linked glycosylation > paucimannosidic N-glycan formation > beta-N-acetylhexosaminidase (HEXO) (6)

Protein modification > glycosylation > N-linked glycosylation > paucimannosidic N-glycan formation > beta-N-acetylhexosaminidase (HEXO) (6):
Duzib106G1030, Duzib177G1010, Duzib128G1493, Duzib128G0978, Duzib128G1151, Duzib114G0855
